A KEGG organism pathway
Organism: Planococcus liqunii (Prokaryotes > Bacteria > Bacilli > Planococcus)
Projected from a reference pathway through KEGG orthologs, so not all of it need apply to this organism.
Only part of this genome's gene assignments is listed here.

Reaction sequence 1
1. D-Galactose <=> alpha-D-Galactose (R10619, EC 5.1.3.3). Catalysed by aldose 1-epimerase: QWY22_03165.
2. alpha-D-Galactose => alpha-D-Galactose 1-phosphate. ATP + alpha-D-Galactose <=> ADP + alpha-D-Galactose 1-phosphate (R01092, EC 2.7.1.6). Catalysed by galactokinase: QWY22_03595.
3. alpha-D-Galactose 1-phosphate + UDP-glucose <=> UDP-alpha-D-galactose + D-Glucose 1-phosphate. UDP-glucose + alpha-D-Galactose 1-phosphate <=> D-Glucose 1-phosphate + UDP-alpha-D-galactose (R00955, EC 2.7.7.12). Catalysed by UDPglucose--hexose-1-phosphate uridylyltransferase: galT (QWY22_03585).
4. UDP-alpha-D-galactose <=> UDP-glucose. UDP-glucose <=> UDP-alpha-D-galactose (R00291, EC 5.1.3.2). Catalysed by UDP-glucose 4-epimerase: galE (QWY22_03590), galE (QWY22_14580), galE (QWY22_15030).

Further reactions
* D-Tagatose 6-phosphate <=> D-Tagatose 1,6-bisphosphate. D-Tagatose 6-phosphate + ATP <=> D-Tagatose 1,6-bisphosphate + ADP (R03236, EC 2.7.1.11). Catalysed by 6-phosphofructokinase 1: pfkA (QWY22_07320).
* D-Tagatose 6-phosphate <=> D-Tagatose 1,6-bisphosphate. CTP + D-Tagatose 6-phosphate <=> CDP + D-Tagatose 1,6-bisphosphate (R03237, EC 2.7.1.11). Catalysed by 6-phosphofructokinase 1: pfkA.
* D-Tagatose 6-phosphate <=> D-Tagatose 1,6-bisphosphate. UTP + D-Tagatose 6-phosphate <=> UDP + D-Tagatose 1,6-bisphosphate (R03238, EC 2.7.1.11). Catalysed by 6-phosphofructokinase 1: pfkA.
* D-Tagatose 6-phosphate <=> D-Tagatose 1,6-bisphosphate. ITP + D-Tagatose 6-phosphate <=> IDP + D-Tagatose 1,6-bisphosphate (R03239, EC 2.7.1.11). Catalysed by 6-phosphofructokinase 1: pfkA.
* Galactitol => Galactitol 1-phosphate. Galactitol + Protein N(pi)-phospho-L-histidine <=> Galactitol 1-phosphate + Protein histidine (R05570, EC 2.7.1.200). Catalysed by galactitol PTS system EIIA component: QWY22_19195; galactitol PTS system EIIB component: QWY22_19185.
* alpha-D-Glucose <=> alpha-D-Glucose 6-phosphate. ATP + alpha-D-Glucose <=> ADP + alpha-D-Glucose 6-phosphate (R01786, EC 2.7.1.2). Catalysed by glucokinase: QWY22_04920.
* Galactan => D-Galactose. Galactan + H2O <=> D-Galactose + Galactan (R01105, EC 3.2.1.23). Catalysed by beta-galactosidase: QWY22_03570, QWY22_03575.
* alpha-D-Galactosyl-(1->3)-1D-myo-inositol <=> D-Galactose + myo-Inositol. alpha-D-Galactosyl-(1->3)-1D-myo-inositol + H2O <=> myo-Inositol + D-Galactose (R01194, EC 3.2.1.22). Catalysed by alpha-galactosidase: QWY22_03565.
* Raffinose => Sucrose. Raffinose + H2O <=> D-Galactose + Sucrose (R01103, EC 3.2.1.22). Catalysed by alpha-galactosidase: QWY22_03565.
* Sucrose => D-Glucose + D-Fructose. Sucrose + H2O <=> D-Fructose + D-Glucose (R00801, EC 3.2.1.20, 3.2.1.26). Catalysed by alpha-glucosidase: QWY22_03435, QWY22_04925; beta-fructofuranosidase: QWY22_11190.
* Raffinose => Melibiose. Raffinose + H2O <=> Melibiose + D-Fructose (R02410, EC 3.2.1.26). Catalysed by beta-fructofuranosidase: QWY22_11190.
* Melibiose => D-Galactose + D-Glucose. Melibiose + H2O <=> D-Galactose + D-Glucose (R01101, EC 3.2.1.22). Catalysed by alpha-galactosidase: QWY22_03565.
* Stachyose => D-Galactose + Raffinose. Stachyose + H2O <=> Raffinose + D-Galactose (R03634, EC 3.2.1.22). Catalysed by alpha-galactosidase: QWY22_03565.
* Stachyose => D-Gal alpha 1->6D-Gal alpha 1->6D-Glucose. Stachyose + H2O <=> D-Gal alpha 1->6D-Gal alpha 1->6D-Glucose + D-Fructose (R03635, EC 3.2.1.26). Catalysed by beta-fructofuranosidase: QWY22_11190.
* D-Gal alpha 1->6D-Gal alpha 1->6D-Glucose => Melibiose + D-Galactose. D-Gal alpha 1->6D-Gal alpha 1->6D-Glucose + H2O <=> D-Galactose + Melibiose (R05549, EC 3.2.1.22). Catalysed by alpha-galactosidase: QWY22_03565.
* D-Glucose 1-phosphate <=> UDP-glucose. UTP + D-Glucose 1-phosphate <=> Diphosphate + UDP-glucose (R00289, EC 2.7.7.9). Catalysed by UTP--glucose-1-phosphate uridylyltransferase: galU (QWY22_14855), galU (QWY22_14940), galU (QWY22_15055).
* D-Glucose 1-phosphate <=> alpha-D-Glucose 6-phosphate (R00959, EC 5.4.2.2). Catalysed by phosphoglucomutase: QWY22_05645.
* 3-beta-D-Galactosyl-sn-glycerol <=> Glycerol + D-Galactose. 3-beta-D-Galactosyl-sn-glycerol + H2O <=> D-Galactose + Glycerol (R01104, EC 3.2.1.22). Catalysed by alpha-galactosidase: QWY22_03565.
* Epimelibiose <=> D-Mannose + D-Galactose. Epimelibiose + H2O <=> D-Mannose + D-Galactose (R01329, EC 3.2.1.22). Catalysed by alpha-galactosidase: QWY22_03565.
* Melibiitol <=> D-Sorbitol + D-Galactose. Melibiitol + H2O <=> D-Sorbitol + D-Galactose (R02926, EC 3.2.1.22). Catalysed by alpha-galactosidase: QWY22_03565.

Name of this pathway: Galactose metabolism - Planococcus liqunii
KEGG pathway pliq00052
Class: Metabolism > Carbohydrate metabolism

Modules complete in this genome
* Galactose degradation, Leloir pathway, galactose => alpha-D-glucose-1P (M00632)
* UDP-Gal biosynthesis, Gal => UDP-Gal (M00554)
